Pyridoxal 5'-phosphate salvage in Pseudohongiella spirulinae

Class: Cofactor metabolism. Proteins placed by automatic annotation (unreviewed entries).

Sub-pathway: pyridoxal 5'-phosphate from pyridoxine 5'-phosphate
Step 1 of 1: pyridoxal 5'-phosphate synthase (EC 1.4.3.5). Genes: pdxH (PS2015_535, A0A0S2KAQ6)
  pyridoxine 5'-phosphate + O2 = pyridoxal 5'-phosphate + H2O2 [RHEA:15149]
  pyridoxamine 5'-phosphate + O2 + H2O = pyridoxal 5'-phosphate + H2O2 + NH4(+) [RHEA:15817]
